Organism: Parabacteroides gordonii MS-1 = DSM 23371. Proteins placed by automatic annotation (unreviewed entries).

Sub-pathway: L-homoserine from L-aspartate
Step 1 of 3: aspartate kinase (EC 2.7.2.4). Genes: HMPREF1536_03177 (A0A0F5JDB4)
  L-aspartate + ATP = 4-phospho-L-aspartate + ADP [RHEA:23776]
Step 1 of 3: aspartate kinase (EC 2.7.2.4); homoserine dehydrogenase (EC 1.1.1.3). Genes: HMPREF1536_00386 (A0A0F5JSA2)
  L-aspartate + ATP = 4-phospho-L-aspartate + ADP [RHEA:23776]
  L-homoserine + NAD(+) = L-aspartate 4-semialdehyde + NADH + H(+) [RHEA:15757]
  L-homoserine + NADP(+) = L-aspartate 4-semialdehyde + NADPH + H(+) [RHEA:15761]
Step 2 of 3: aspartate-semialdehyde dehydrogenase (EC 1.2.1.11). Genes: asd (HMPREF1536_01478, A0A0F5JLC7)
  L-aspartate 4-semialdehyde + phosphate + NADP(+) = 4-phospho-L-aspartate + NADPH + H(+) [RHEA:24284]

Sub-pathway: L-methionine from L-homocysteine (MetH route)
Step 1 of 1: methionine synthase (EC 2.1.1.13). Genes: HMPREF1536_03182 (A0A0F5JDB9)
  (6S)-5-methyl-5,6,7,8-tetrahydrofolate + L-homocysteine = (6S)-5,6,7,8-tetrahydrofolate + L-methionine [RHEA:11172]

Sub-pathway: O-acetyl-L-homoserine from L-homoserine
Step 1 of 1: homoserine O-acetyltransferase (EC 2.3.1.31). Genes: metAA (HMPREF1536_00011, A0A0F5JTD2)
  L-homoserine + acetyl-CoA = O-acetyl-L-homoserine + CoA [RHEA:13701]

Pathway: L-methionine biosynthesis via de novo pathway (amino-acid biosynthesis) in Parabacteroides gordonii MS-1 = DSM 23371.
